A KEGG organism pathway
Organism: Natronorubrum daqingense (Prokaryotes > Archaea > Methanobacteriota > Natronorubrum)
Genes are placed on KEGG's reference pathway by orthology. The organism may not use every step.

## Reactions
* Acrylic acid => Propenoyl-CoA. Acetyl-CoA + Acrylic acid <=> Acetate + Propenoyl-CoA (R05509, EC 2.8.3.12). Catalysed by glutaconate CoA-transferase, subunit A: BB347_14480, BB347_14665; glutaconate CoA-transferase, subunit B: BB347_14485.
* Acrylamide => Acrylic acid. Acrylic acid + Ammonia <=> Acrylamide + H2O (R05551, EC 3.5.1.4). Catalysed by amidase: BB347_01555, BB347_05725, BB347_12040, BB347_13225.
* 3-Vinylcatechol => 2-Hydroxy-6-oxoocta-2,4,7-trienoate. 3-Vinylcatechol + Oxygen <=> 2-Hydroxy-6-oxoocta-2,4,7-trienoate (R05404, EC 1.13.11.2). Catalysed by catechol 2,3-dioxygenase: BB347_12120.
* 2-Phenylacetamide => Phenylacetic acid. 2-Phenylacetamide + H2O <=> Phenylacetic acid + Ammonia (R02540, EC 3.5.1.4). Catalysed by amidase: BB347_01555, BB347_05725, BB347_12040, BB347_13225.
* Phenylacetonitrile => Phenylacetic acid. Phenylacetonitrile + 2 H2O <=> Phenylacetic acid + Ammonia (R07855, EC 3.5.5.1). Catalysed by nitrilase: BB347_03220.

Name of this pathway: Styrene degradation - Natronorubrum daqingense
KEGG pathway hda00643
Class: Metabolism > Xenobiotics biodegradation and metabolism
